EMBL GEMs Deinococcus indicus DR1: Cell Envelope Biosynthesis
Organism: Deinococcus indicus DR1
118 reactions and 39 genes.
The model file names no subsystems; reactions are grouped by the subsystem or pathway that their identifiers have in BiGG, VMH, KEGG or MetaCyc, so a group may be only a fragment of its pathway.

reaction | equation | compartment | EC | gene rule | PMID
3-oxoacyl-[acyl-carrier-protein] reductase (n-C4:0) | Acetoacetyl-ACP + H+ + NADPH <-> (3R)-3-Hydroxyacyl-[acyl-carrier protein] + NADP+ | cytosol | 1.1.1.100 | WP_078305103.1 or WP_088247171.1 or WP_088247200.1 or WP_088248348.1 | -
3-hydroxyacyl-[acyl-carrier-protein] dehydratase (n-C4:0) | (3R)-3-Hydroxyacyl-[acyl-carrier protein] -> But-2-enoyl-[acyl-carrier protein] + H2O | cytosol | 4.2.1.58 | WP_088247492.1 | -
Enoyl-[acyl-carrier-protein] reductase (NADH) (n-C4:0) | But-2-enoyl-[acyl-carrier protein] + H+ + NADH -> Butyryl-ACP (n-C4:0ACP) + NAD+ | cytosol | 2.3.1.- | WP_088248771.1 | -
3-oxoacyl-[acyl-carrier-protein] synthase (n-C6:0) | Butyryl-ACP (n-C4:0ACP) + H+ + Malonyl-[acyl-carrier protein] -> 3-Oxohexanoyl-[acyl-carrier protein] + Acyl carrier protein + CO2 | cytosol | 2.3.1.86 | WP_088248350.1 or WP_088249710.1 | -
3-oxoacyl-[acyl-carrier-protein] reductase (n-C6:0) | 3-Oxohexanoyl-[acyl-carrier protein] + H+ + NADPH <-> (R)-3-Hydroxyhexanoyl-[acyl-carrier protein] + NADP+ | cytosol | 2.3.1.86 | WP_078305103.1 or WP_088247171.1 or WP_088247200.1 or WP_088248348.1 | -
3-hydroxyacyl-[acyl-carrier-protein] dehydratase (n-C6:0) | (R)-3-Hydroxyhexanoyl-[acyl-carrier protein] -> H2O + Trans-Hex-2-enoyl-[acyl-carrier protein] | cytosol | 4.2.1.59 | WP_088247492.1 | -
Enoyl-[acyl-carrier-protein] reductase (NADH) (n-C6:0) | H+ + NADH + Trans-Hex-2-enoyl-[acyl-carrier protein] -> Hexanoyl-ACP (n-C6:0ACP) + NAD+ | cytosol | 2.3.1.- | WP_088248771.1 | -
3-oxoacyl-[acyl-carrier-protein] synthase (n-C8:0) | H+ + Hexanoyl-ACP (n-C6:0ACP) + Malonyl-[acyl-carrier protein] -> 3-Oxooctanoyl-[acyl-carrier protein] + Acyl carrier protein + CO2 | cytosol | 2.3.1.86 | WP_088248350.1 or WP_088249710.1 | -
3-oxoacyl-[acyl-carrier-protein] reductase (n-C8:0) | 3-Oxooctanoyl-[acyl-carrier protein] + H+ + NADPH <-> (R)-3-Hydroxyoctanoyl-[acyl-carrier protein] + NADP+ | cytosol | 2.3.1.86 | WP_078305103.1 or WP_088247171.1 or WP_088247200.1 or WP_088248348.1 | -
3-hydroxyacyl-[acyl-carrier-protein] dehydratase (n-C8:0) | (R)-3-Hydroxyoctanoyl-[acyl-carrier protein] -> H2O + Trans-Oct-2-enoyl-[acyl-carrier protein] | cytosol | 4.2.1.59 | WP_088247492.1 | -
Enoyl-[acyl-carrier-protein] reductase (NADH) (n-C8:0) | H+ + NADH + Trans-Oct-2-enoyl-[acyl-carrier protein] -> NAD+ + Octanoyl-ACP (n-C8:0ACP) | cytosol | 2.3.1.- | WP_088248771.1 | -
3-oxoacyl-[acyl-carrier-protein] synthase (n-C10:0) | H+ + Malonyl-[acyl-carrier protein] + Octanoyl-ACP (n-C8:0ACP) -> 3-Oxodecanoyl-[acyl-carrier protein] + Acyl carrier protein + CO2 | cytosol | 2.3.1.86 | WP_088248350.1 or WP_088249710.1 | -
3-oxoacyl-[acyl-carrier-protein] reductase (n-C10:0) | 3-Oxodecanoyl-[acyl-carrier protein] + H+ + NADPH <-> (R)-3-Hydroxydecanoyl-[acyl-carrier protein] + NADP+ | cytosol | 2.3.1.86 | WP_078305103.1 or WP_088247171.1 or WP_088247200.1 or WP_088248348.1 | -
3-hydroxyacyl-[acyl-carrier-protein] dehydratase (n-C10:0) | (R)-3-Hydroxydecanoyl-[acyl-carrier protein] -> H2O + Trans-Dec-2-enoyl-[acyl-carrier protein] | cytosol | 4.2.1.59 | WP_088247492.1 | -
Enoyl-[acyl-carrier-protein] reductase (NADH) (n-C10:0) | H+ + NADH + Trans-Dec-2-enoyl-[acyl-carrier protein] -> Decanoyl-ACP (n-C10:0ACP) + NAD+ | cytosol | 2.3.1.- | WP_088248771.1 | -
3-oxoacyl-[acyl-carrier-protein] synthase (n-C12:0) | Decanoyl-ACP (n-C10:0ACP) + H+ + Malonyl-[acyl-carrier protein] -> 3-Oxododecanoyl-[acyl-carrier protein] + Acyl carrier protein + CO2 | cytosol | 2.3.1.86 | WP_088248350.1 or WP_088249710.1 | -
3-oxoacyl-[acyl-carrier-protein] reductase (n-C12:0) | 3-Oxododecanoyl-[acyl-carrier protein] + H+ + NADPH <-> (R)-3-Hydroxydodecanoyl-[acyl-carrier protein] + NADP+ | cytosol | 2.3.1.86 | WP_078305103.1 or WP_088247171.1 or WP_088247200.1 or WP_088248348.1 | -
3-hydroxyacyl-[acyl-carrier-protein] dehydratase (n-C12:0) | (R)-3-Hydroxydodecanoyl-[acyl-carrier protein] -> H2O + Trans-Dodec-2-enoyl-[acyl-carrier protein] | cytosol | 4.2.1.59 | WP_088247492.1 | -
Enoyl-[acyl-carrier-protein] reductase (NADH) (n-C12:0) | H+ + NADH + Trans-Dodec-2-enoyl-[acyl-carrier protein] -> Dodecanoyl-ACP (n-C12:0ACP) + NAD+ | cytosol | 2.3.1.- | WP_088248771.1 | -
3-oxoacyl-[acyl-carrier-protein] synthase (n-C14:0) | Dodecanoyl-ACP (n-C12:0ACP) + H+ + Malonyl-[acyl-carrier protein] -> 3-Oxotetradecanoyl-[acyl-carrier protein] + Acyl carrier protein + CO2 | cytosol | 2.3.1.86 | WP_088248350.1 or WP_088249710.1 | -
3-oxoacyl-[acyl-carrier-protein] reductase (n-C14:0) | 3-Oxotetradecanoyl-[acyl-carrier protein] + H+ + NADPH <-> (R)-3-Hydroxytetradecanoyl-[acyl-carrier protein] + NADP+ | cytosol | 2.3.1.86 | WP_078305103.1 or WP_088247171.1 or WP_088247200.1 or WP_088248348.1 | -
3-hydroxyacyl-[acyl-carrier-protein] dehydratase (n-C14:0) | (R)-3-Hydroxytetradecanoyl-[acyl-carrier protein] -> H2O + Trans-Tetradec-2-enoyl-[acyl-carrier protein] | cytosol | 4.2.1.59 | WP_088247492.1 | -
Enoyl-[acyl-carrier-protein] reductase (NADH) (n-C14:0) | H+ + NADH + Trans-Tetradec-2-enoyl-[acyl-carrier protein] -> Myristoyl-ACP (n-C14:0ACP) + NAD+ | cytosol | 2.3.1.- | WP_088248771.1 | -
3-oxoacyl-[acyl-carrier-protein] synthase (n-C16:0) | H+ + Malonyl-[acyl-carrier protein] + Myristoyl-ACP (n-C14:0ACP) -> 3-Oxohexadecanoyl-[acyl-carrier protein] + Acyl carrier protein + CO2 | cytosol | 2.3.1.86 | WP_088248350.1 or WP_088249710.1 | -
3-oxoacyl-[acyl-carrier-protein] reductase (n-C16:0) | 3-Oxohexadecanoyl-[acyl-carrier protein] + H+ + NADPH <-> R-3-hydroxypalmitoyl-[acyl-carrier protein] + NADP+ | cytosol | 2.3.1.86 | WP_078305103.1 or WP_088247171.1 or WP_088247200.1 or WP_088248348.1 | -
3-hydroxyacyl-[acyl-carrier-protein] dehydratase (n-C16:0) | R-3-hydroxypalmitoyl-[acyl-carrier protein] -> H2O + Trans-Hexadec-2-enoyl-[acyl-carrier protein] | cytosol | 4.2.1.59 | WP_088247492.1 | -
Enoyl-[acyl-carrier-protein] reductase (NADH) (n-C16:0) | H+ + NADH + Trans-Hexadec-2-enoyl-[acyl-carrier protein] -> NAD+ + Palmitoyl-ACP (n-C16:0ACP) | cytosol | 1.3.1.9 | WP_088248771.1 | -
3-oxoacyl-[acyl-carrier-protein] synthase (n-C18:0) | H+ + Malonyl-[acyl-carrier protein] + Palmitoyl-ACP (n-C16:0ACP) -> 3-Oxooctadecanoyl-[acyl-carrier protein] + Acyl carrier protein + CO2 | cytosol | 2.3.1.41 | WP_088248350.1 or WP_088249710.1 | -
3-oxoacyl-[acyl-carrier-protein] reductase (n-C18:0) | 3-Oxooctadecanoyl-[acyl-carrier protein] + H+ + NADPH <-> (R)-3-Hydroxyoctadecanoyl-[acyl-carrier protein] + NADP+ | cytosol | 1.1.1.100 | WP_078305103.1 or WP_088247171.1 or WP_088247200.1 or WP_088248348.1 | -
3-hydroxyacyl-[acyl-carrier-protein] dehydratase (n-C18:0) | (R)-3-Hydroxyoctadecanoyl-[acyl-carrier protein] -> H2O + Trans-octadec-2-enoyl-[acyl-carrier protein] | cytosol | 4.2.1.61 | WP_088247492.1 | -
Enoyl-[acyl-carrier-protein] reductase (NADH) (n-C18:0) | H+ + NADH + Trans-octadec-2-enoyl-[acyl-carrier protein] -> NAD+ + Octadecanoyl-ACP (n-C18:0ACP) | cytosol | 1.3.1.9 | WP_088248771.1 | -
Enoyl-[acyl-carrier-protein] reductase (NADPH) (n-C18:0) | H+ + NADPH + Trans-octadec-2-enoyl-[acyl-carrier protein] -> NADP+ + Octadecanoyl-ACP (n-C18:0ACP) | cytosol | 1.3.1.10 | WP_088248771.1 | -
Acyl-[acyl-carrier-protein] synthetase (n-C14:0) | Acyl carrier protein + ATP + Tetradecanoate (n-C14:0) -> AMP + Myristoyl-ACP (n-C14:0ACP) + Diphosphate | cytosol | 6.2.1.20 | WP_088248218.1 | -
Acyl-[acyl-carrier-protein] synthetase  (n-C14:1) | Acyl carrier protein + ATP + Tetradecenoate (n-C14:1) -> AMP + Diphosphate + Cis-tetradec-7-enoyl-[acyl-carrier protein] (n-C14:1) | cytosol | 6.2.1.20 | WP_088248218.1 | -
3-oxoacyl-[acyl-carrier-protein] synthase (n-C16:1) | H+ + Malonyl-[acyl-carrier protein] + Cis-tetradec-7-enoyl-[acyl-carrier protein] (n-C14:1) -> 3-oxo-cis-palm-9-eoyl-[acyl-carrier protein] + Acyl carrier protein + CO2 | cytosol | 2.3.1.41 | WP_088248350.1 or WP_088249710.1 | -
3-oxoacyl-[acyl-carrier-protein] reductase (n-C16:1) | 3-oxo-cis-palm-9-eoyl-[acyl-carrier protein] + H+ + NADPH -> (R)-3-hydroxy-cis-palm-9-eoyl-[acyl-carrier protein] + NADP+ | cytosol | 1.1.1.100 | WP_078305103.1 or WP_088247171.1 or WP_088247200.1 or WP_088248348.1 | -
3-hydroxyacyl-[acyl-carrier-protein] dehydratase (n-C16:1) | (R)-3-hydroxy-cis-palm-9-eoyl-[acyl-carrier protein] -> H2O + Trans-3-cis-9-palmitoleoyl-[acyl-carrier protein] | cytosol | 4.2.1.61 | WP_088247492.1 | -
Enoyl-[acyl-carrier-protein] reductase (NADH) (n-C16:1) | H+ + NADH + Trans-3-cis-9-palmitoleoyl-[acyl-carrier protein] -> Cis-hexadec-9-enoyl-[acyl-carrier protein] (n-C16:1) + NAD+ | cytosol | 1.3.1.9 | WP_088248771.1 | -
3-oxoacyl-[acyl-carrier-protein] synthase (n-C18:1) | H+ + Cis-hexadec-9-enoyl-[acyl-carrier protein] (n-C16:1) + Malonyl-[acyl-carrier protein] -> 3-oxo-cis-vacc-11-enoyl-[acyl-carrier protein] + Acyl carrier protein + CO2 | cytosol | 2.3.1.179 | WP_088248350.1 or WP_088249710.1 | -
3-oxoacyl-[acyl-carrier-protein] reductase (n-C18:1) | 3-oxo-cis-vacc-11-enoyl-[acyl-carrier protein] + H+ + NADPH -> (R)-3-hydroxy-cis-vacc-11-enoyl-[acyl-carrier protein] + NADP+ | cytosol | 1.1.1.100 | WP_078305103.1 or WP_088247171.1 or WP_088247200.1 or WP_088248348.1 | -
3-hydroxyacyl-[acyl-carrier-protein] dehydratase (n-C18:1) | (R)-3-hydroxy-cis-vacc-11-enoyl-[acyl-carrier protein] -> H2O + Trans-3-cis-11-vacceoyl-[acyl-carrier protein] | cytosol | 4.2.1.61 | WP_088247492.1 | -
Enoyl-[acyl-carrier-protein] reductase (NADH) (n-C18:1) | H+ + NADH + Trans-3-cis-11-vacceoyl-[acyl-carrier protein] -> NAD+ + Cis-octadec-11-enoyl-[acyl-carrier protein] (n-C18:1) | cytosol | 1.3.1.9 | WP_088248771.1 | -
Enoyl-[acyl-carrier-protein] reductase (NADPH) (n-C18:1) | H+ + NADPH + Trans-3-cis-11-vacceoyl-[acyl-carrier protein] -> NADP+ + Cis-octadec-11-enoyl-[acyl-carrier protein] (n-C18:1) | cytosol | 1.3.1.10 | WP_088248771.1 | -
Acyl-[acyl-carrier-protein] synthetase  (n-C16:0) | Acyl carrier protein + ATP + Hexadecanoate (n-C16:0) -> AMP + Palmitoyl-ACP (n-C16:0ACP) + Diphosphate | cytosol | 6.2.1.20 | WP_088248218.1 | -
Acyl-[acyl-carrier-protein] synthetase  (n-C16:1) | Acyl carrier protein + ATP + Hexadecenoate (n-C16:1) -> AMP + Cis-hexadec-9-enoyl-[acyl-carrier protein] (n-C16:1) + Diphosphate | cytosol | - | WP_088248218.1 | -
Acyl-[acyl-carrier-protein] synthetase  (n-C18:1) | Acyl carrier protein + ATP + Octadecenoate (n-C18:1) -> AMP + Cis-octadec-11-enoyl-[acyl-carrier protein] (n-C18:1) + Diphosphate | cytosol | - | WP_088248218.1 | -
Acyl-[acyl-carrier-protein] synthetase  (n-C18:0) | Acyl carrier protein + ATP + Octadecanoate (n-C18:0) -> AMP + Octadecanoyl-ACP (n-C18:0ACP) + Diphosphate | cytosol | 6.2.1.20 | WP_088248218.1 | -
Acyl-[acyl-carrier-protein] synthetase  (n-C12:0) | Acyl carrier protein + ATP + Dodecanoate (n-C12:0) -> AMP + Dodecanoyl-ACP (n-C12:0ACP) + Diphosphate | cytosol | 6.2.1. | WP_088248218.1 | -
Acyl-[acyl-carrier-protein] synthetase  (n-C8:0) | Acyl carrier protein + ATP + Octanoate (n-C8:0) -> AMP + Octanoyl-ACP (n-C8:0ACP) + Diphosphate | cytosol | 6.2.1. | WP_088248218.1 | -
Enoyl-[acyl-carrier-protein] reductase (NADPH) (n-C16:1) | H+ + NADPH + Trans-3-cis-9-palmitoleoyl-[acyl-carrier protein] -> Cis-hexadec-9-enoyl-[acyl-carrier protein] (n-C16:1) + NADP+ | cytosol | 1.3.1.10 | WP_088248771.1 | -
Enoyl-[acyl-carrier-protein] reductase (NADPH) (n-C16:0) | H+ + NADPH + Trans-Hexadec-2-enoyl-[acyl-carrier protein] -> NADP+ + Palmitoyl-ACP (n-C16:0ACP) | cytosol | 1.3.1.10 | WP_088248771.1 | -
Enoyl-[acyl-carrier-protein] reductase (NADPH) (n-C14:0) | H+ + NADPH + Trans-Tetradec-2-enoyl-[acyl-carrier protein] -> Myristoyl-ACP (n-C14:0ACP) + NADP+ | cytosol | 2.3.1.86 | WP_088248771.1 | -
Enoyl-[acyl-carrier-protein] reductase (NADPH) (n-C12:0) | H+ + NADPH + Trans-Dodec-2-enoyl-[acyl-carrier protein] -> Dodecanoyl-ACP (n-C12:0ACP) + NADP+ | cytosol | 2.3.1.86 | WP_088248771.1 | -
Enoyl-[acyl-carrier-protein] reductase (NADPH) (n-C10:0) | H+ + NADPH + Trans-Dec-2-enoyl-[acyl-carrier protein] -> Decanoyl-ACP (n-C10:0ACP) + NADP+ | cytosol | 2.3.1.86 | WP_088248771.1 | -
Trans-2-decenoyl-ACP isomerase | Trans-Dec-2-enoyl-[acyl-carrier protein] <-> Cis-dec-3-enoyl-[acyl-carrier protein] (n-C10:1) | cytosol | - | - | -
3-oxoacyl-[acyl-carrier-protein] synthase (n-C12:1) | Cis-dec-3-enoyl-[acyl-carrier protein] (n-C10:1) + H+ + Malonyl-[acyl-carrier protein] -> 3-oxo-cis-dodec-5-enoyl-[acyl-carrier protein] + Acyl carrier protein + CO2 | cytosol | 2.3.1.41 | WP_088248350.1 or WP_088249710.1 | -
3-oxoacyl-[acyl-carrier-protein] reductase (n-C12:1) | 3-oxo-cis-dodec-5-enoyl-[acyl-carrier protein] + H+ + NADPH -> (R)-3-hydroxy-cis-dodec-5-enoyl-[acyl-carrier protein] + NADP+ | cytosol | 1.1.1.100 | WP_078305103.1 or WP_088247171.1 or WP_088247200.1 or WP_088248348.1 | -
3-hydroxyacyl-[acyl-carrier-protein] dehydratase (n-C12:1) | (R)-3-hydroxy-cis-dodec-5-enoyl-[acyl-carrier protein] -> H2O + Trans-3-cis-5-dodecenoyl-[acyl-carrier protein] | cytosol | 4.2.1.61 | WP_088247492.1 | -
Enoyl-[acyl-carrier-protein] reductase (NADH) (n-C12:1) | H+ + NADH + Trans-3-cis-5-dodecenoyl-[acyl-carrier protein] -> Cis-dodec-5-enoyl-[acyl-carrier protein] (n-C12:1) + NAD+ | cytosol | 1.3.1.9 | WP_088248771.1 | -
3-oxoacyl-[acyl-carrier-protein] synthase (n-C14:1) | Cis-dodec-5-enoyl-[acyl-carrier protein] (n-C12:1) + H+ + Malonyl-[acyl-carrier protein] -> 3-oxo-cis-myristol-7-eoyl-[acyl-carrier protein] + Acyl carrier protein + CO2 | cytosol | 2.3.1.41 | WP_088248350.1 or WP_088249710.1 | -
3-oxoacyl-[acyl-carrier-protein] reductase (n-C14:1) | 3-oxo-cis-myristol-7-eoyl-[acyl-carrier protein] + H+ + NADPH -> (R)-3-hydroxy-cis-myristol-7-eoyl-[acyl-carrier protein] + NADP+ | cytosol | 1.1.1.100 | WP_078305103.1 or WP_088247171.1 or WP_088247200.1 or WP_088248348.1 | -
3-hydroxyacyl-[acyl-carrier-protein] dehydratase (n-C14:1) | (R)-3-hydroxy-cis-myristol-7-eoyl-[acyl-carrier protein] -> H2O + Trans-3-cis-7-myristoleoyl-[acyl-carrier protein] | cytosol | 4.2.1.61 | WP_088247492.1 | -
Enoyl-[acyl-carrier-protein] reductase (NADH) (n-C14:1) | H+ + NADH + Trans-3-cis-7-myristoleoyl-[acyl-carrier protein] -> NAD+ + Cis-tetradec-7-enoyl-[acyl-carrier protein] (n-C14:1) | cytosol | 1.3.1.9 | WP_088248771.1 | -
Enoyl-[acyl-carrier-protein] reductase (NADPH) (n-C14:1) | H+ + NADPH + Trans-3-cis-7-myristoleoyl-[acyl-carrier protein] -> NADP+ + Cis-tetradec-7-enoyl-[acyl-carrier protein] (n-C14:1) | cytosol | 1.3.1.10 | WP_088248771.1 | -
Enoyl-[acyl-carrier-protein] reductase (NADPH) (n-C12:1) | H+ + NADPH + Trans-3-cis-5-dodecenoyl-[acyl-carrier protein] -> Cis-dodec-5-enoyl-[acyl-carrier protein] (n-C12:1) + NADP+ | cytosol | 1.3.1.10 | WP_088248771.1 | -
Enoyl-[acyl-carrier-protein] reductase (NADPH) (n-C8:0) | H+ + NADPH + Trans-Oct-2-enoyl-[acyl-carrier protein] -> NADP+ + Octanoyl-ACP (n-C8:0ACP) | cytosol | 2.3.1.86 | WP_088248771.1 | -
Enoyl-[acyl-carrier-protein] reductase (NADPH) (n-C6:0) | H+ + NADPH + Trans-Hex-2-enoyl-[acyl-carrier protein] -> Hexanoyl-ACP (n-C6:0ACP) + NADP+ | cytosol | 2.3.1.86 | WP_088248771.1 | -
Enoyl-[acyl-carrier-protein] reductase (NADPH) (n-C4:0) | But-2-enoyl-[acyl-carrier protein] + H+ + NADPH -> Butyryl-ACP (n-C4:0ACP) + NADP+ | cytosol | 2.3.1.86 | WP_088248771.1 | -
D-alanine-D-alanine ligase (reversible) | 2 D-Alanine + ATP <-> ADP + D-Alanyl-D-alanine + H+ + Phosphate | cytosol | 6.3.2.4 | WP_088246957.1 | -
UDP-N-acetylmuramoyl-L-alanyl-D-glutamyl-meso-2,6-diaminopimeloyl-D-alanyl-D-alanine synthetase | D-Alanyl-D-alanine + ATP + UDP-N-acetylmuramoyl-L-alanyl-D-gamma-glutamyl-meso-2,6-diaminopimelate -> ADP + H+ + Phosphate + UDP-N-acetylmuramoyl-L-alanyl-D-glutamyl-meso-2,6-diaminopimeloyl-D-alanyl-D-alanine | cytosol | 6.3.2.10 | WP_088249986.1 | -
Phospho-N-acetylmuramoyl-pentapeptide-transferase (meso-2,6-diaminopimelate) | Undecaprenyl phosphate + UDP-N-acetylmuramoyl-L-alanyl-D-glutamyl-meso-2,6-diaminopimeloyl-D-alanyl-D-alanine -> Undecaprenyl-diphospho-N-acetylmuramoyl-L-alanyl-D-glutamyl-meso-2,6-diaminopimeloyl-D-alanyl-D-alanine + UMP | cytosol | 2.7.8.13 | WP_088247842.1 | -
UDP-N-acetylglucosamine-N-acetylmuramyl-(pentapeptide)pyrophosphoryl-undecaprenol N-acetylglucosamine transferase | UDP-N-acetyl-D-glucosamine + Undecaprenyl-diphospho-N-acetylmuramoyl-L-alanyl-D-glutamyl-meso-2,6-diaminopimeloyl-D-alanyl-D-alanine -> H+ + Undecaprenyl-diphospho-N-acetylmuramoyl-(N-acetylglucosamine)-L-ala-D-glu-meso-2,6-diaminopimeloyl-D-ala-D-ala + UDP | cytosol | 2.4.1.227 | WP_088247490.1 or WP_088247592.1 | -
Ethanolamine ammonia-lyase | Ethanolamine -> Acetaldehyde + Ammonium | cytosol | 4.3.1.7 | - | -
Fatty-acid-CoA ligase (decanoate transport via vectoral Co-A coupling) | ATP [cytosol] + CoA [cytosol] + Decanoate (n-C10:0) [periplasm] + H+ [periplasm] -> AMP [cytosol] + Decanoyl-CoA (n-C10:0CoA) [cytosol] + H+ [cytosol] + Diphosphate [cytosol] | several | - | WP_088246998.1 | -
Fatty-acid-CoA ligase (dodecanoate transport via vectoral Co-A coupling) | ATP [cytosol] + CoA [cytosol] + Dodecanoate (n-C12:0) [periplasm] + H+ [periplasm] -> AMP [cytosol] + Dodecanoyl-CoA (n-C12:0CoA) [cytosol] + H+ [cytosol] + Diphosphate [cytosol] | several | - | WP_088246998.1 | -
Fatty-acid-CoA ligase (tetradecanoate transport via vectoral Co-A coupling) | ATP [cytosol] + CoA [cytosol] + H+ [periplasm] + Tetradecanoate (n-C14:0) [periplasm] -> AMP [cytosol] + H+ [cytosol] + Diphosphate [cytosol] + Tetradecanoyl-CoA (n-C14:0CoA) [cytosol] | several | - | WP_088246998.1 | -
Fatty-acid-CoA thioesterase (tetradecanoate) | H2O + Tetradecanoyl-CoA (n-C14:0CoA) -> CoA + H+ + Tetradecanoate (n-C14:0) | cytosol | 3.1.2.2 | WP_088249574.1 | -
Fatty-acid-CoA ligase (tetradecenoate transport via vectoral Co-A coupling) | ATP [cytosol] + CoA [cytosol] + H+ [periplasm] + Tetradecenoate (n-C14:1) [periplasm] -> AMP [cytosol] + H+ [cytosol] + Diphosphate [cytosol] + Tetradecenoyl-CoA (n-C14:1CoA) [cytosol] | several | - | WP_088246998.1 | -
Fatty-acid-CoA ligase (hexadecanoate transport via vectoral Co-A coupling) | ATP [cytosol] + CoA [cytosol] + H+ [periplasm] + Hexadecanoate (n-C16:0) [periplasm] -> AMP [cytosol] + H+ [cytosol] + Palmitoyl-CoA (n-C16:0CoA) [cytosol] + Diphosphate [cytosol] | several | - | WP_088246998.1 | -
Fatty-acid-CoA thioesterase (hexadecanoate) | H2O + Palmitoyl-CoA (n-C16:0CoA) -> CoA + H+ + Hexadecanoate (n-C16:0) | cytosol | 3.1.2.22 | WP_088249574.1 | -
Fatty-acid-CoA ligase (hexadecenoate transport via vectoral Co-A coupling) | ATP [cytosol] + CoA [cytosol] + H+ [periplasm] + Hexadecenoate (n-C16:1) [periplasm] -> AMP [cytosol] + H+ [cytosol] + Hexadecenoyl-CoA (n-C16:1CoA) [cytosol] + Diphosphate [cytosol] | several | - | WP_088246998.1 | -
Fatty-acid-CoA thioesterase (hexadecenoate) | H2O + Hexadecenoyl-CoA (n-C16:1CoA) -> CoA + H+ + Hexadecenoate (n-C16:1) | cytosol | - | WP_088249574.1 | -
Fatty-acid-CoA ligase (octadecanoate transport via vectoral Co-A coupling) | ATP [cytosol] + CoA [cytosol] + H+ [periplasm] + Octadecanoate (n-C18:0) [periplasm] -> AMP [cytosol] + H+ [cytosol] + Diphosphate [cytosol] + Stearoyl-CoA (n-C18:0CoA) [cytosol] | several | - | WP_088246998.1 | -
Fatty-acid-CoA ligase (octadecenoate transport via vectoral Co-A coupling) | ATP [cytosol] + CoA [cytosol] + H+ [periplasm] + Octadecenoate (n-C18:1) [periplasm] -> AMP [cytosol] + H+ [cytosol] + Octadecenoyl-CoA (n-C18:1CoA) [cytosol] + Diphosphate [cytosol] | several | - | WP_088246998.1 | -
Fatty-acid-CoA ligase (hexanoate transport via vectoral Co-A coupling) | ATP [cytosol] + CoA [cytosol] + H+ [periplasm] + Hexanoate (n-C6:0) [periplasm] -> AMP [cytosol] + H+ [cytosol] + Hexanoyl-CoA (n-C6:0CoA) [cytosol] + Diphosphate [cytosol] | several | - | WP_088246998.1 | -
Fatty-acid-CoA ligase (octanoate transport via vectoral Co-A coupling) | ATP [cytosol] + CoA [cytosol] + H+ [periplasm] + Octanoate (n-C8:0) [periplasm] -> AMP [cytosol] + H+ [cytosol] + Octanoyl-CoA (n-C8:0CoA) [cytosol] + Diphosphate [cytosol] | several | - | WP_088246998.1 | -
Fatty-acid-CoA thioesterase (octanoate) | H2O + Octanoyl-CoA (n-C8:0CoA) -> CoA + H+ + Octanoate (n-C8:0) | cytosol | - | - | -
Glucosamine-1-phosphate N-acetyltransferase | Acetyl-CoA + D-Glucosamine 1-phosphate -> N-Acetyl-D-glucosamine 1-phosphate + CoA + H+ | cytosol | 2.3.1.157 | WP_088248369.1 | -
UDP-N-acetylglucosamine diphosphorylase | N-Acetyl-D-glucosamine 1-phosphate + H+ + UTP -> Diphosphate + UDP-N-acetyl-D-glucosamine | cytosol | 2.7.7.23 | WP_088248369.1 | -
UDP-N-acetylglucosamine 1-carboxyvinyltransferase | Phosphoenolpyruvate + UDP-N-acetyl-D-glucosamine -> Phosphate + UDP-N-acetyl-3-O-(1-carboxyvinyl)-D-glucosamine | cytosol | 2.5.1.7 | WP_088248215.1 | -
UDP-N-acetylenolpyruvoylglucosamine reductase | H+ + NADPH + UDP-N-acetyl-3-O-(1-carboxyvinyl)-D-glucosamine -> NADP+ + UDP-N-acetylmuramate | cytosol | 1.3.1.98 | WP_088247590.1 | -
UDP-N-acetylmuramoyl-L-alanine synthetase | L-Alanine + ATP + UDP-N-acetylmuramate -> ADP + H+ + Phosphate + UDP-N-acetylmuramoyl-L-alanine | cytosol | 6.3.2.8 | WP_088247591.1 | -
UDP-N-acetylmuramoyl-L-alanyl-D-glutamate synthetase | ATP + D-Glutamate + UDP-N-acetylmuramoyl-L-alanine -> ADP + H+ + Phosphate + UDP-N-acetylmuramoyl-L-alanyl-D-glutamate | cytosol | 6.3.2.9 | WP_088247185.1 | -
UDP-N-acetylmuramoyl-L-alanyl-D-glutamyl-meso-2,6-diaminopimelate synthetase | Meso-2,6-Diaminoheptanedioate + ATP + UDP-N-acetylmuramoyl-L-alanyl-D-glutamate -> ADP + H+ + Phosphate + UDP-N-acetylmuramoyl-L-alanyl-D-gamma-glutamyl-meso-2,6-diaminopimelate | cytosol | 6.3.2.13 | WP_088248928.1 | -
Alpha-D-glucose cytidylyltransferase | CTP + D-Glucose 1-phosphate + H+ <-> Diphosphate + CDP-glucose | cytosol | 2.7.7.33 | WP_088249430.1 | -
CDP glucose 4 6 dehydratase | CDP-glucose -> H2O + CDP-4-dehydro-6-deoxy-D-glucose | cytosol | 4.2.1.45 | - | -
CDP 4 dehydro 6 deoxyglucose reductase | H+ + NADH + CDP-4-dehydro-6-deoxy-D-glucose -> H2O + NAD+ + CDP-4-dehydro-3-6-dideoxy-D-glucose | cytosol | - | - | -
CDP abequose synthase | H+ + NADH + CDP-4-dehydro-3-6-dideoxy-D-glucose -> NAD+ + CDP-abequose | cytosol | - | - | -
Glucose-1-phosphate thymidylyltransferase | DTTP + D-Glucose 1-phosphate + H+ -> DTDPglucose + Diphosphate | cytosol | 2.7.7.24 | WP_088249430.1 | -
DTDPglucose 4,6-dehydratase | DTDPglucose -> DTDP-4-dehydro-6-deoxy-D-glucose + H2O | cytosol | 4.2.1.46 | WP_088248093.1 | -
DTDP-4-dehydrorhamnose 3,5-epimerase | DTDP-4-dehydro-6-deoxy-D-glucose -> DTDP-4-dehydro-6-deoxy-L-mannose | cytosol | 5.1.3.13 | WP_088249427.1 | -
DTDP-4-dehydrorhamnose reductase | DTDP-4-dehydro-6-deoxy-L-mannose + H+ + NADPH -> DTDP-L-rhamnose + NADP+ | cytosol | 1.1.1.133 | WP_088248276.1 | -
UTP-glucose-1-phosphate uridylyltransferase (irreversible) | D-Glucose 1-phosphate + H+ + UTP -> Diphosphate + UDPglucose | cytosol | 2.7.7.9 | WP_088249836.1 | -
UDPglucose 6-dehydrogenase | H2O + 2 NAD+ + UDPglucose -> 3 H+ + 2 NADH + UDP-D-glucuronate | cytosol | 1.1.1.22 | WP_088246910.1 or WP_088249420.1 | -
Glutamine-fructose-6-phosphate transaminase | D-Fructose 6-phosphate + L-Glutamine -> D-Glucosamine 6-phosphate + L-Glutamate | cytosol | 2.6.1.16 | WP_088248065.1 or WP_088248953.1 | -
Phosphoglucosamine mutase | D-Glucosamine 1-phosphate <-> D-Glucosamine 6-phosphate | cytosol | 5.4.2.10 | WP_088247417.1 or WP_088248358.1 | -
Glutamate racemase | D-Glutamate <-> L-Glutamate | cytosol | 5.1.1.3 | WP_088250197.1 | -
Myo-inositol 1-phosphatase | H2O + 1D-myo-Inositol 1-phosphate -> Myo-Inositol + Phosphate | cytosol | 3.1.3.25 | WP_088249933.1 | -
Murein polymerizing transglycosylase | 2 Undecaprenyl-diphospho-N-acetylmuramoyl-(N-acetylglucosamine)-L-ala-D-glu-meso-2,6-diaminopimeloyl-D-ala-D-ala -> 2 H+ + Two linked disacharide pentapeptide murein units (uncrosslinked, middle of chain) + 2 Undecaprenyl diphosphate | extracellular space | - | WP_088250058.1 | -
Murein crosslinking transpeptidase 1A:(A2pm->D-ala) (periplasm) | Two linked disacharide pentapeptide murein units (uncrosslinked, middle of chain) -> D-Alanine + Two disacharide linked murein units, pentapeptide crosslinked tetrapeptide (A2pm->D-ala) (middle of chain) | extracellular space | - | WP_088250058.1 | -
Murein crosslinking transpeptidase 1B:(A2pm->A2pm) (periplasm) | Two linked disacharide pentapeptide murein units (uncrosslinked, middle of chain) -> D-Alanyl-D-alanine + Two disacharide linked murein units, pentapeptide corsslinked tripeptide (A2pm->A2pm) (middle of chain) | extracellular space | - | WP_088250058.1 | -
Murein polymerizing transglycosylase 2 (three linked units) | Two linked disacharide pentapeptide murein units (uncrosslinked, middle of chain) + Undecaprenyl-diphospho-N-acetylmuramoyl-(N-acetylglucosamine)-L-ala-D-glu-meso-2,6-diaminopimeloyl-D-ala-D-ala -> H+ + Three linked disacharide pentapeptide murein units (uncrosslinked, middle of chain) + Undecaprenyl diphosphate | extracellular space | - | WP_088250058.1 | -
Murein crosslinking transpeptidase 1A:(A2pm->D-ala) (periplasm) | Three linked disacharide pentapeptide murein units (uncrosslinked, middle of chain) -> 2 D-Alanine + Three disacharide linked murein units (pentapeptide crosslinked tetrapeptide (A2pm->D-ala) tetrapeptide corsslinked tetrapeptide (A2pm->D-ala)) (middle of chain) | extracellular space | - | WP_088250058.1 | -
Undecaprenyl-diphosphatase (periplasm) | H2O + Undecaprenyl diphosphate -> H+ + Phosphate + Undecaprenyl phosphate | extracellular space | - | WP_088249257.1 | -
O-antigen Acetyl-Transferase | Acetyl-CoA + Undecaprenyl diphosphate galactose-rhamnose-mannose-abequose -> CoA + Undecaprenyl diphosphate galactose-rhamnose-mannose-abequose-acetyl | cytosol | - | - | -
Undecaprenyl-diphosphatase | H2O + Undecaprenyl diphosphate -> H+ + Phosphate + Undecaprenyl phosphate | cytosol | - | WP_088249257.1 | -
GDP-mannose phyrophosphatase | GDP-D-mannose + H2O -> GMP + 2 H+ + D-Mannose 1-phosphate | cytosol | 3.6.1.21 | - | -
Mannose-1-phosphate guanylyltransferase (GDP) | GDP + H+ + D-Mannose 1-phosphate -> GDP-D-mannose + Phosphate | cytosol | 2.7.7.22 | WP_088248082.1 or WP_088248094.1 | -

Genes: WP_088247492.1, WP_078305103.1, WP_088247171.1, WP_088247200.1, WP_088248348.1, WP_088248350.1, WP_088249710.1, WP_088248218.1, WP_088246957.1, WP_088248771.1, WP_088249574.1, WP_088246998.1, WP_088248369.1, WP_088249430.1, WP_088249836.1, WP_088248065.1, WP_088248953.1, WP_088250197.1, WP_088248082.1, WP_088248094.1, WP_088250058.1, WP_088249933.1, WP_088247842.1, WP_088247417.1, WP_088248358.1, WP_088249427.1, WP_088248276.1, WP_088248093.1, WP_088248928.1, WP_088248215.1, WP_088247490.1, WP_088247592.1, WP_088247185.1, WP_088247591.1, WP_088247590.1, WP_088249257.1, WP_088246910.1, WP_088249420.1, WP_088249986.1